Organism: Pyruvatibacter mobilis. Proteins placed by automatic annotation (unreviewed entries).

Sub-pathway: ADP-L-glycero-beta-D-manno-heptose from D-glycero-beta-D-manno-heptose 7-phosphate
Step 3 of 4: D-glycero-beta-D-manno-heptose 1-phosphate adenylyltransferase (EC 2.7.7.70); D-glycero-beta-D-manno-heptose-7-phosphate kinase (EC 2.7.1.167). Genes: rfaE1 (GTQ45_04630, A0A845Q9Z7)
  D-glycero-beta-D-manno-heptose 1-phosphate + ATP + H(+) = ADP-D-glycero-beta-D-manno-heptose + diphosphate [RHEA:27465]
  D-glycero-beta-D-manno-heptose 7-phosphate + ATP = D-glycero-beta-D-manno-heptose 1,7-bisphosphate + ADP + H(+) [RHEA:27473]
Step 4 of 4: ADP-glyceromanno-heptose 6-epimerase (EC 5.1.3.20). Genes: rfaD (GTQ45_04635, A0A845QA82)
  ADP-D-glycero-beta-D-manno-heptose = ADP-L-glycero-beta-D-manno-heptose [RHEA:17577]

Pathway: ADP-L-glycero-beta-D-manno-heptose biosynthesis (nucleotide-sugar biosynthesis) in Pyruvatibacter mobilis.
